One subsystem of EMBL GEMs Bosea robiniae DSM 26672, a genome-scale metabolic model of Bosea robiniae DSM 26672: 87 reactions and 5 genes.
The model file names no subsystems; reactions are grouped by the subsystem or pathway that their identifiers have in BiGG, VMH, KEGG or MetaCyc, so a group may be only a fragment of its pathway.

1. 23cAMP transport via diffusion (extracellular to periplasm)
   2',3'-Cyclic AMP [extracellular space] <-> 2',3'-Cyclic AMP [periplasm]

2. 23cCMP transport via diffusion (extracellular to periplasm)
   2',3'-Cyclic CMP [extracellular space] <-> 2',3'-Cyclic CMP [periplasm]

3. 23cGMP transport via diffusion (extracellular to periplasm)
   2',3'-Cyclic GMP [extracellular space] <-> 2',3'-Cyclic GMP [periplasm]

4. 23cUMP transport via diffusion (extracellular to periplasm)
   2',3'-Cyclic UMP [extracellular space] <-> 2',3'-Cyclic UMP [periplasm]

5. Acetate transport via diffusion (extracellular to periplasm)
   Acetate [extracellular space] <-> Acetate [periplasm]
   Genes: WP_091856628.1 or WP_091861329.1

6. Agmatine transport via diffusion (extracellular to periplasm)
   Agmatine [extracellular space] <-> Agmatine [periplasm]

7. Alpha-ketoglutarate transport via diffusion (extracellular to periplasm)
   2-Oxoglutarate [extracellular space] <-> 2-Oxoglutarate [periplasm]

8. GlcNAc-anhMurNAc transport via diffusion (extracellular to periplasm)
   N-Acetyl-D-glucosamine(anhydrous)N-Acetylmuramic acid [extracellular space] <-> N-Acetyl-D-glucosamine(anhydrous)N-Acetylmuramic acid [periplasm]

9. Arsenite transport via diffusion (extracellular to periplasm)
   Arsenite [extracellular space] <-> Arsenite [periplasm]

10. L-aspartate transport via diffusion (extracellular to periplasm)
   L-Aspartate [extracellular space] <-> L-Aspartate [periplasm]

11. Butyrate transport via diffusion (extracellular to periplasm)
   Butyrate (n-C4:0) [extracellular space] <-> Butyrate (n-C4:0) [periplasm]
   Genes: WP_091856628.1 or WP_091861329.1

12. Calcium (Ca+2) transport via diffusion (extracellular to periplasm), EC 3.6.3.8
   Calcium [extracellular space] <-> Calcium [periplasm]
   Genes: WP_091856628.1 or WP_091861329.1

13. Cadmium (Cd+2) transport via diffusion (extracellular to periplasm)
   Cadmium [extracellular space] <-> Cadmium [periplasm]
   Genes: WP_091856628.1 or WP_091861329.1

14. Choline transport via diffusion (extracellular to periplasm)
   Choline [extracellular space] <-> Choline [periplasm]

15. Citrate transport via diffusion (extracellular to periplasm)
   Citrate [extracellular space] <-> Citrate [periplasm]

16. Chloride (Cl-1) transport via diffusion (extracellular to periplasm)
   Chloride [extracellular space] <-> Chloride [periplasm]
   Genes: WP_091856628.1 or WP_091861329.1

17. CO2 transport via diffusion (extracellular to periplasm)
   CO2 [extracellular space] <-> CO2 [periplasm]
   Genes: WP_091856628.1 or WP_091861329.1

18. Cobalt (Co+2) transport via diffusion (extracellular to periplasm)
   Co2+ [extracellular space] <-> Co2+ [periplasm]
   Genes: WP_091856628.1 or WP_091861329.1

19. Copper (Cu+2) transport via diffusion (extracellular to periplasm)
   Cu2+ [extracellular space] <-> Cu2+ [periplasm]
   Genes: WP_091856628.1 or WP_091861329.1

20. Copper (Cu+1) transport via diffusion (extracellular to periplasm)
   Cu+ [extracellular space] <-> Cu+ [periplasm]
   Genes: WP_091856628.1 or WP_091861329.1

21. D-arabinose transport via diffusion (extracellular to periplasm)
   D Arabinose [extracellular space] <-> D Arabinose [periplasm]
   Genes: WP_091859600.1

22. Decanoate transport via diffusion (extracellular to periplasm)
   Decanoate (n-C10:0) [extracellular space] <-> Decanoate (n-C10:0) [periplasm]

23. Ethanesulfonate transport via diffusion (extracellular to periplasm)
   Ethanesulfonate [extracellular space] <-> Ethanesulfonate [periplasm]
   Genes: WP_091856628.1 or WP_091861329.1

24. Ethanol transport via diffusion (extracellular to periplasm)
   Ethanol [extracellular space] <-> Ethanol [periplasm]
   Genes: WP_091856628.1 or WP_091861329.1

25. Iron (II) transport via diffusion (extracellular to periplasm)
   Fe2+ [extracellular space] <-> Fe2+ [periplasm]
   Genes: WP_091856628.1 or WP_091861329.1

26. Iron (III) transport via diffusion (extracellular to periplasm)
   Fe3+ [extracellular space] <-> Fe3+ [periplasm]
   Genes: WP_091856628.1 or WP_091861329.1

27. Formate transport via diffusion (extracellular to periplasm)
   Formate [extracellular space] <-> Formate [periplasm]
   Genes: WP_091856628.1 or WP_091861329.1

28. Fumarate transport via diffusion (extracellular to periplasm)
   Fumarate [extracellular space] <-> Fumarate [periplasm]

29. Glycero-3-phosphocholine transport via diffusion (extracellular to periplasm)
   Sn-Glycero-3-phosphocholine [extracellular space] <-> Sn-Glycero-3-phosphocholine [periplasm]

30. Glycero-3-phospho-1-inositol transport via diffusion (extracellular to periplasm)
   Sn-Glycero-3-phospho-1-inositol [extracellular space] <-> Sn-Glycero-3-phospho-1-inositol [periplasm]

31. Glycerophosphserine transport via diffusion (extracellular to periplasm)
   Glycerophosphoserine [extracellular space] <-> Glycerophosphoserine [periplasm]

32. L-galactonate transport via diffusion (extracellular to periplasm)
   L-Galactonate [extracellular space] <-> L-Galactonate [periplasm]

33. D-galactose transport via diffusion (extracellular to periplasm)
   D-Galactose [extracellular space] <-> D-Galactose [periplasm]

34. D-glucuronat transport via diffusion (extracellular to periplasm)
   D-Glucuronate [extracellular space] <-> D-Glucuronate [periplasm]
   Genes: WP_091856628.1 or WP_091861329.1

35. Glycine betaine transport via diffusion (extracellular to periplasm)
   Glycine betaine [extracellular space] <-> Glycine betaine [periplasm]

36. Glycerol-2-phosphate transport via diffusion (extracellular to periplasm)
   Glycerol 2-phosphate [extracellular space] <-> Glycerol 2-phosphate [periplasm]

37. Glycerol transport via diffusion (extracellular to periplasm)
   Glycerol [extracellular space] <-> Glycerol [periplasm]
   Genes: WP_091856628.1 or WP_091861329.1

38. Glycine transport via diffusion (extracellular to periplasm)
   Glycine [extracellular space] <-> Glycine [periplasm]

39. Glutathione transport via diffusion (extracellular to periplasm)
   Reduced glutathione [extracellular space] <-> Reduced glutathione [periplasm]

40. H2O transport via diffusion (extracellular to periplasm)
   H2O [extracellular space] <-> H2O [periplasm]
   Genes: WP_061969851.1 or WP_091856628.1 or WP_091857031.1 or WP_091861329.1 (can also be spontaneous)

41. Hydrogen transport via diffusion (extracellular to periplasm)
   H2 [extracellular space] <-> H2 [periplasm]
   Genes: WP_091856628.1 or WP_091861329.1

42. Mercury (Hg+2) transport via diffusion (extracellular to periplasm)
   Hg2+ [extracellular space] <-> Hg2+ [periplasm]

43. L-histidine transport via diffusion (extracellular to periplasm)
   L-Histidine [extracellular space] <-> L-Histidine [periplasm]

44. Proton transport via diffusion (extracellular to periplasm)
   H+ [extracellular space] <-> H+ [periplasm]
   Genes: WP_091856628.1 or WP_091861329.1

45. Hypoxanthine transport via diffusion (extracellular to periplasm)
   Hypoxanthine [extracellular space] <-> Hypoxanthine [periplasm]
   Genes: WP_091856628.1 or WP_091861329.1

46. Citrate transport via diffusion extracellular to periplasm
   Isocitrate [extracellular space] <-> Isocitrate [periplasm]

47. L-isoleucine transport via diffusion (extracellular to periplasm)
   L-Isoleucine [extracellular space] <-> L-Isoleucine [periplasm]
   Genes: WP_091856628.1 or WP_091861329.1

48. Isethionate transport via diffusion (extracellular to periplasm)
   Isethionic acid [extracellular space] <-> Isethionic acid [periplasm]
   Genes: WP_091856628.1 or WP_091861329.1

49. Potassium transport via diffusion (extracellular to periplasm)
   Potassium [extracellular space] <-> Potassium [periplasm]
   Genes: WP_091856628.1 or WP_091861329.1

50. L-leucine transport via diffusion (extracellular to periplasm)
   L-Leucine [extracellular space] <-> L-Leucine [periplasm]
   Genes: WP_091856628.1 or WP_091861329.1

51. L-lysine transport via diffusion (extracellular to periplasm)
   L-Lysine [extracellular space] <-> L-Lysine [periplasm]
   Genes: WP_091856628.1 or WP_091861329.1

52. D-Malate transport via diffusion (extracellular to periplasm)
   D-Malate [extracellular space] <-> D-Malate [periplasm]

53. Malate transport via diffusion (extracellular to periplasm)
   L-Malate [extracellular space] <-> L-Malate [periplasm]

54. Methanol transport via diffusion (extracellular to periplasm)
   Methanol [extracellular space] <-> Methanol [periplasm]
   Genes: WP_091856628.1 or WP_091861329.1

55. L-methionine transport via diffusion (extracellular to periplasm)
   L-Methionine [extracellular space] <-> L-Methionine [periplasm]

56. Magnesium (Mg+2) transport via diffusion (extracellular to periplasm)
   Magnesium [extracellular space] <-> Magnesium [periplasm]
   Genes: WP_091856628.1 or WP_091861329.1

57. Manganese (Mn+2) transport via diffusion (extracellular to periplasm)
   Mn2+ [extracellular space] <-> Mn2+ [periplasm]
   Genes: WP_091856628.1 or WP_091861329.1

58. Molybdate transport via diffusion (extracellular to periplasm)
   Molybdate [extracellular space] <-> Molybdate [periplasm]
   Genes: WP_091856628.1 or WP_091861329.1

59. Methanesulfonate transport via diffusion (extracellular to periplasm)
   Methanesulfonate [extracellular space] <-> Methanesulfonate [periplasm]
   Genes: WP_091856628.1 or WP_091861329.1

60. Sodium transport via diffusion (extracellular to periplasm)
   Sodium [extracellular space] <-> Sodium [periplasm]
   Genes: WP_091856628.1 or WP_091861329.1

61. Ammonia transport via diffusion (extracellular to periplasm)
   Ammonium [extracellular space] <-> Ammonium [periplasm]
   Genes: WP_091856628.1 or WP_091861329.1 (can also be spontaneous)

62. Nickel transport via diffusion (extracellular to periplasm)
   Nickel [extracellular space] <-> Nickel [periplasm]
   Genes: WP_091856628.1 or WP_091861329.1

63. Nitrite transport via diffusion (extracellular to periplasm)
   Nitrite [extracellular space] <-> Nitrite [periplasm]
   Genes: WP_091856628.1 or WP_091861329.1

64. Nitrate transport via diffusion (extracellular to periplasm)
   Nitrate [extracellular space] <-> Nitrate [periplasm]
   Genes: WP_091856628.1 or WP_091861329.1

65. Oxaloacetate transport via diffusion extracellular to periplasm, EC 5.3.2.2
   Oxaloacetate [extracellular space] <-> Oxaloacetate [periplasm]

66. Octanoate transport via diffusion (extracellular to periplasm)
   Octanoate (n-C8:0) [extracellular space] <-> Octanoate (n-C8:0) [periplasm]

67. Orotate transport via diffusion (extracellular to periplasm)
   Orotate [extracellular space] <-> Orotate [periplasm]

68. Phenethylacetaldehyde transport via diffusion (extracellular to periplasm)
   Phenylacetaldehyde [extracellular space] <-> Phenylacetaldehyde [periplasm]

69. Phosphate transport via diffusion (extracellular to periplasm)
   Phosphate [extracellular space] <-> Phosphate [periplasm]
   Genes: WP_091856628.1 or WP_091861329.1

70. Propionate transport via diffusion
   Propionate (n-C3:0) [extracellular space] <-> Propionate (n-C3:0) [periplasm]
   Genes: WP_091856628.1 or WP_091861329.1

71. 3-phenylpropionate transport via diffusion (extracellular to periplasm)
   Phenylpropanoate [extracellular space] <-> Phenylpropanoate [periplasm]

72. L-Prolinylglycine transport via diffusion (extracellular to periplasm)
   L-Prolinylglycine [extracellular space] <-> L-Prolinylglycine [periplasm]

73. Putrescine transport via diffusion (extracellular to periplasm)
   Putrescine [extracellular space] <-> Putrescine [periplasm]

74. Pyruvate transport via diffusion (extracellular to periplasm)
   Pyruvate [extracellular space] <-> Pyruvate [periplasm]
   Genes: WP_091856628.1 or WP_091861329.1

75. Ribose transport via diffusion (extracellular to periplasm)
   D-Ribose [extracellular space] <-> D-Ribose [periplasm]

76. Shikimate transport via diffusion (extracellular to periplasm)
   Shikimate [extracellular space] <-> Shikimate [periplasm]

77. Sulfite transport via diffusion (extracellular to periplasm)
   Sulfite [extracellular space] <-> Sulfite [periplasm]
   Genes: WP_091856628.1 or WP_091861329.1

78. Sulfate transport via diffusion (extracellular to periplasm)
   Sulfate [extracellular space] <-> Sulfate [periplasm]
   Genes: WP_091856628.1 or WP_091861329.1

79. Succinate transport via diffusion (extracellular to periplasm)
   Succinate [extracellular space] <-> Succinate [periplasm]

80. D-tartrate transport via diffusion (extracellular to periplasm)
   D-tartrate [extracellular space] <-> D-tartrate [periplasm]

81. Taurine transport via diffusion (extracellular to periplasm)
   Taurine [extracellular space] <-> Taurine [periplasm]
   Genes: WP_091856628.1 or WP_091861329.1

82. Thiosulfate transport via diffusion (extracellular to periplasm)
   Thiosulfate [extracellular space] <-> Thiosulfate [periplasm]
   Genes: WP_091856628.1 or WP_091861329.1

83. L-tyrosine transport via diffusion (extracellular to periplasm)
   L-Tyrosine [extracellular space] <-> L-Tyrosine [periplasm]

84. Uracil transport via diffusion (extracellular to periplasm)
   Uracil [extracellular space] <-> Uracil [periplasm]

85. L-valine transport via diffusion (extracellular to periplasm)
   L-Valine [extracellular space] <-> L-Valine [periplasm]
   Genes: WP_091856628.1 or WP_091861329.1

86. L-xylulose transport via diffusion (extracellular to periplasm)
   L-Xylulose [extracellular space] <-> L-Xylulose [periplasm]

87. Zinc (Zn+2) transport via diffusion (extracellular to periplasm)
   Zinc [extracellular space] <-> Zinc [periplasm]
   Genes: WP_091856628.1 or WP_091861329.1

Subsystem: Transport, Outer Membrane Porin